Path2Models BMID000000140792: Glycolysis / Gluconeogenesis
Organism: Drosophila sechellia
39 reactions and 54 genes.
The model assigns no subsystems; reactions are grouped by the KEGG pathway of their KEGG reaction, so a group may be only a fragment of its pathway. Arrows are two-way because the pipeline did not curate directions.

1. D-fructose-1,6-bisphosphate D-glyceraldehyde-3-phosphate-lyase (glycerone-phosphate-forming), EC 4.1.2.13
   D-fructofuranose 1,6-bisphosphate(4-) <-> D-glyceraldehyde 3-phosphate + glycerone phosphate  (intracellular)
   Genes: Ald1 [Dsec_GM10189] or Ald2 [Dsec_GM10318]
   KEGG R01068, R01070

2. D-glyceraldehyde-3-phosphate:NAD+ oxidoreductase (phosphorylating), EC 1.2.1.12, 1.2.1.13, 1.2.1.59
   H(+) + NADH(2-) + 3-phosphonato-D-glyceroyl phosphate(4-) <-> D-glyceraldehyde 3-phosphate + NAD(+) + phosphate  (intracellular)
   Genes: LOC6609525 [Dsec_GM20020] or Gapdh2 [Dsec_GM22592]
   KEGG R01061

3. D-glyceraldehyde-3-phosphate aldose-ketose-isomerase, EC 5.3.1.1
   glycerone phosphate <-> D-glyceraldehyde 3-phosphate  (intracellular)
   Genes: Tpi [Dsec_GM12179]
   KEGG R01015

4. D-glyceraldehyde-3-phosphate:NADP+ oxidoreductase (phosphorylating), EC 1.2.1.13, 1.2.1.59
   H(+) + 3-phosphonato-D-glyceroyl phosphate(4-) + NADPH <-> NADP(+) + D-glyceraldehyde 3-phosphate + phosphate  (intracellular)
   Genes: LOC6609525 [Dsec_GM20020] or Gapdh2 [Dsec_GM22592]
   KEGG R01063

5. Acetaldehyde:NADP+ oxidoreductase, EC 1.2.1.3, 1.2.1.4, 1.2.1.5
   H2O + NADP(+) + acetaldehyde <-> 2 H(+) + acetate + NADPH  (intracellular)
   Genes: LOC6617108 [Dsec_GM10152] or Aldh7A1 [Dsec_GM14883] or Aldh [Dsec_GM17439]
   KEGG R00711

6. Acetaldehyde:NAD+ oxidoreductase, EC 1.17.1.4, 1.2.1.18, 1.2.1.19, 1.2.1.21, 1.2.1.22, 1.2.1.24, 1.2.1.28, 1.2.1.3, 1.2.1.31, 1.2.1.32, 1.2.1.36, 1.2.1.39, 1.2.1.41, 1.2.1.46, 1.2.1.47, 1.2.1.48, 1.2.1.5, 1.2.1.69, 1.2.1.8, 1.5.1.12
   H2O + acetaldehyde + NAD(+) <-> 2 H(+) + NADH(2-) + acetate  (intracellular)
   Genes: LOC6617108 [Dsec_GM10152] or Aldh7A1 [Dsec_GM14883] or Aldh [Dsec_GM17439]
   KEGG R00710

7. Acetate:CoA ligase (AMP-forming), EC 6.2.1.1
   diphosphate(3-) + AMP + acetyl-CoA(4-) <-> CoA + acetate + ATP  (intracellular)
   Genes: AcCoAS [Dsec_GM22154]
   KEGG R00235

8. Acetate:CoA ligase (ADP-forming), EC 6.2.1.13
   CoA + acetate + ATP <-> acetyl-CoA(4-) + ADP + phosphate  (intracellular)
   Genes: AcCoAS [Dsec_GM22154]
   KEGG R00229

9. acetyl-CoA:enzyme N6-(dihydrolipoyl)lysine S-acetyltransferase, EC 2.3.1.12
   dihydrolipoylprotein + acetyl-CoA(4-) <-> CoA + [Dihydrolipoyllysine-residue acetyltransferase] S-acetyldihydrolipoyllysine  (intracellular)
   Genes: muc [Dsec_GM16455]
   KEGG R02569

10. R03270, EC 1.2.4.1
   H(+) + [Dihydrolipoyllysine-residue acetyltransferase] S-acetyldihydrolipoyllysine + Thiamine diphosphate <-> 2-Hydroxyethyl-ThPP + Enzyme N6-(lipoyl)lysine  (intracellular)
   Genes: Pdha [Dsec_GM12361] or LOC6612473 [Dsec_GM12362] or Pdhb [Dsec_GM12765]
   KEGG R03270

11. pyruvate:thiamin diphosphate acetaldehydetransferase (decarboxylating), EC 1.2.4.1, 2.2.1.6, 4.1.1.1
   H(+) + H(+) + pyruvate + Thiamine diphosphate <-> CO(2) + 2-Hydroxyethyl-ThPP  (intracellular)
   Genes: Pdha [Dsec_GM12361] or LOC6612473 [Dsec_GM12362] or Pdhb [Dsec_GM12765]
   KEGG R00014

12. GTP:oxaloacetate carboxy-lyase (adding GTP;phosphoenolpyruvate-forming), EC 4.1.1.32
   H(+) + oxaloacetate + GTP <-> CO(2) + GDP(2-) + phosphoenolpyruvate  (intracellular)
   Genes: Pepck2 [Dsec_GM21894] or Pepck1 [Dsec_GM21895]
   KEGG R00431

13. ITP:oxaloacetate carboxy-lyase (adding ITP; phosphoenolpyruvate-forming), EC 4.1.1.32, 4.1.1.49
   H(+) + CO(2) + phosphoenolpyruvate + IDP <-> ITP(3-) + oxaloacetate  (intracellular)
   Genes: Pepck2 [Dsec_GM21894] or Pepck1 [Dsec_GM21895]
   KEGG R00726

14. ATP:oxaloacetate carboxy-lyase (transphosphorylating;phosphoenolpyruvate-forming), EC 4.1.1.49
   CO(2) + ADP + phosphoenolpyruvate <-> ATP + oxaloacetate  (intracellular)
   Genes: Pepck2 [Dsec_GM21894] or Pepck1 [Dsec_GM21895]
   KEGG R00341

15. pyruvate:ferredoxin 2-oxidoreductase (CoA-acetylating), EC 1.2.7.-, 1.2.7.1
   H(+) + CO(2) + reduced ferredoxin + acetyl-CoA(4-) <-> CoA + oxidized ferredoxin + pyruvate  (intracellular)
   Genes: Pdha [Dsec_GM12361] or LOC6612473 [Dsec_GM12362] or Pdhb [Dsec_GM12765] or muc [Dsec_GM16455] or LOC6606140 [Dsec_GM25722]
   KEGG R01196

16. (S)-Lactate:NAD+ oxidoreductase, EC 1.1.1.27
   H(+) + NADH(2-) + pyruvate <-> (S)-lactate + NAD(+)  (intracellular)
   Genes: Ldh [Dsec_GM13843] or LOC6609029 [Dsec_GM21480]
   KEGG R00703

17. ethanol:NAD+ oxidoreductase, EC 1.1.1.1, 1.1.1.6, 1.1.1.71, 1.1.1.78
   H(+) + NADH(2-) + acetaldehyde <-> ethanol + NAD(+)  (intracellular)
   Genes: Adh [Dsec_GM15656] or Fdh [Dsec_GM26140]
   KEGG R00754

18. Ethanol:NADP+ oxidoreductase, EC 1.1.1.1, 1.1.1.184, 1.1.1.191, 1.1.1.2, 1.1.1.21, 1.1.1.215, 1.1.1.263, 1.1.1.265, 1.1.1.283, 1.1.1.71, 1.1.1.72, 1.1.1.79, 1.1.1.91
   H(+) + NADPH + acetaldehyde <-> ethanol + NADP(+)  (intracellular)
   Genes: Adh [Dsec_GM15656] or Fdh [Dsec_GM26140]
   KEGG R00746

19. ethanol:cytochrome c oxidoreductase, EC 1.1.2.8
   2 H(+) + 2 ferrocytochrome c + acetaldehyde <-> 2 ferricytochrome c + ethanol  (intracellular)
   Genes: Adh [Dsec_GM15656] or Fdh [Dsec_GM26140]
   KEGG R05198

20. ethanol:cytochrome c oxidoreductase, EC 1.1.2.7
   2 H(+) + 2 a reduced cytochrome cL + acetaldehyde <-> ethanol + 2 Cytochrome cL  (intracellular)
   Genes: Adh [Dsec_GM15656] or Fdh [Dsec_GM26140]
   KEGG R09127

21. enzyme N6-(dihydrolipoyl)lysine:NAD+ oxidoreductase, EC 1.8.1.4
   H(+) + NADH(2-) + Enzyme N6-(lipoyl)lysine <-> dihydrolipoylprotein + NAD(+)  (intracellular)
   Genes: LOC6606140 [Dsec_GM25722] or LOC6610352 [Dsec_GM14428] or LOC6606842 [Dsec_GM23935] or Ogdh [Dsec_GM25677]
   KEGG R07618

22. ATP:pyruvate 2-O-phosphotransferase, EC 2.7.1.40
   pyruvate + ATP <-> H(+) + ADP + phosphoenolpyruvate  (intracellular)
   Genes: LOC6613153 [Dsec_GM18368] or LOC6616491 [Dsec_GM22397] or LOC6606085 [Dsec_GM24330] or PyK [Dsec_GM26420] or LOC6607408 [Dsec_GM26421] or LOC6612921 [Dsec_GM12123] or awd [Dsec_GM16421] or nmdyn-D6 [Dsec_GM17681] or nmdyn-D7 [Dsec_GM23827]
   KEGG R00200

23. 2-phospho-D-glycerate hydro-lyase (phosphoenolpyruvate-forming), EC 4.2.1.11
   H2O + phosphoenolpyruvate <-> 2-phospho-D-glycerate  (intracellular)
   Genes: Eno [Dsec_GM16597]
   KEGG R00658

24. 2-Phospho-D-glycerate 2,3-phosphomutase, EC 5.4.2.1, 5.4.2.4
   3-phospho-D-glycerate <-> 2-phospho-D-glycerate  (intracellular)
   Genes: Pglym78 [Dsec_GM12771] or Pglym87 [Dsec_GM26030]
   KEGG R01518

25. ATP:D-fructose-6-phosphate 1-phosphotransferase, EC 2.7.1.11
   H(+) + D-fructofuranose 1,6-bisphosphate(4-) + ADP <-> ATP + beta-D-fructofuranose 6-phosphate(2-)  (intracellular)
   Genes: Pfk [Dsec_GM21187] or fbp [Dsec_GM16988]
   KEGG R00756, R04779

26. D-Fructose-1,6-bisphosphate 1-phosphohydrolase, EC 3.1.3.11
   H2O + D-fructofuranose 1,6-bisphosphate(4-) <-> beta-D-fructofuranose 6-phosphate(2-) + phosphate  (intracellular)
   Genes: fbp [Dsec_GM16988] or Pfk [Dsec_GM21187]
   KEGG R00762, R04780

27. alpha-D-Glucose 6-phosphate ketol-isomerase, EC 5.3.1.9
   beta-D-fructofuranose 6-phosphate(2-) <-> alpha-D-glucose 6-phosphate(2-)  (intracellular)
   Genes: Pgi [Dsec_GM20655]
   KEGG R02740

28. alpha-D-Glucose 1-phosphate 1,6-phosphomutase, EC 5.4.2.10, 5.4.2.2, 5.4.2.5, 5.4.2.6, 5.4.2.8
   alpha-D-glucose 6-phosphate(2-) <-> alpha-D-glucose 1-phosphate(2-)  (intracellular)
   Genes: Pgm2a [Dsec_GM20631] or Pgm1 [Dsec_GM24444]
   KEGG R00959

29. alpha-D-Glucose 6-phosphate ketol-isomerase, EC 5.1.3.15, 5.3.1.9
   alpha-D-glucose 6-phosphate(2-) <-> beta-D-glucose 6-phosphate(2-)  (intracellular)
   Genes: Pgi [Dsec_GM20655] or LOC6611188 [Dsec_GM15127]
   KEGG R02739

30. D-glucose-6-phosphate aldose-ketose-isomerase, EC 5.3.1.9
   beta-D-fructofuranose 6-phosphate(2-) <-> beta-D-glucose 6-phosphate(2-)  (intracellular)
   Genes: Pgi [Dsec_GM20655]
   KEGG R00771, R03321

31. ATP:beta-D-glucose 6-phosphotransferase, EC 2.7.1.1, 2.7.1.2
   H(+) + beta-D-glucose 6-phosphate(2-) + ADP <-> beta-D-glucose + ATP  (intracellular)
   Genes: Hex-t1 [Dsec_GM10320] or Hex-t2 [Dsec_GM10321] or Hex-A [Dsec_GM11376] or Hex-C [Dsec_GM20151]
   KEGG R01600

32. D-glucose 1-epimerase, EC 5.1.3.3
   beta-D-glucose <-> alpha-D-glucose  (intracellular)
   Genes: LOC6610969 [Dsec_GM13871] or LOC6618465 [Dsec_GM17584] or LOC6612180 [Dsec_GM19161] or LOC6616484 [Dsec_GM22392] or LOC6616485 [Dsec_GM22394]
   KEGG R01602

33. ATP:alpha-D-glucose 6-phosphotransferase, EC 2.7.1.1, 2.7.1.2
   H(+) + alpha-D-glucose 6-phosphate(2-) + ADP <-> ATP + alpha-D-glucose  (intracellular)
   Genes: Hex-t1 [Dsec_GM10320] or Hex-t2 [Dsec_GM10321] or Hex-A [Dsec_GM11376] or Hex-C [Dsec_GM20151] or G6P [Dsec_GM18196] or LOC6605634 [Dsec_GM25447]
   KEGG R01786

34. alpha-D-Glucose 6-phosphate phosphohydrolase, EC 3.1.3.9
   H2O + alpha-D-glucose 6-phosphate(2-) <-> phosphate + alpha-D-glucose  (intracellular)
   Genes: G6P [Dsec_GM18196] or Hex-t1 [Dsec_GM10320] or Hex-t2 [Dsec_GM10321] or Hex-A [Dsec_GM11376] or Hex-C [Dsec_GM20151] or LOC6605634 [Dsec_GM25447]
   KEGG R01788

35. ADP:D-glucose 6-phosphotransferase, EC 2.7.1.147
   H(+) + AMP + alpha-D-glucose 6-phosphate(2-) <-> ADP + alpha-D-glucose  (intracellular)
   Genes: LOC6605634 [Dsec_GM25447] or Hex-t1 [Dsec_GM10320] or Hex-t2 [Dsec_GM10321] or Hex-A [Dsec_GM11376] or G6P [Dsec_GM18196] or Hex-C [Dsec_GM20151]
   KEGG R09085

36. Polyphosphate:D-glucose 6-phosphotransferase, EC 2.7.1.63
   an oligophosphate + alpha-D-glucose <-> an oligophosphate + alpha-D-glucose 6-phosphate(2-)  (intracellular)
   Genes: Hex-t1 [Dsec_GM10320] or Hex-t2 [Dsec_GM10321] or Hex-A [Dsec_GM11376] or G6P [Dsec_GM18196] or Hex-C [Dsec_GM20151] or LOC6605634 [Dsec_GM25447]
   KEGG R02189

37. ADP:D-glucose 6-phosphotransferase, EC 2.7.1.147
   H(+) + AMP + beta-D-glucose 6-phosphate(2-) <-> beta-D-glucose + ADP  (intracellular)
   Genes: LOC6605634 [Dsec_GM25447]
   KEGG R09086

38. ADP:D-fructose-6-phosphate 1-phosphotransferase, EC 2.7.1.146
   H(+) + AMP + D-fructofuranose 1,6-bisphosphate(4-) <-> ADP + beta-D-fructofuranose 6-phosphate(2-)  (intracellular)
   Genes: fbp [Dsec_GM16988] or Pfk [Dsec_GM21187]
   KEGG R05805, R09084

39. ATP:3-phospho-D-glycerate 1-phosphotransferase, EC 2.7.2.3
   3-phosphonato-D-glyceroyl phosphate(4-) + ADP <-> 3-phospho-D-glycerate + ATP  (intracellular)
   Genes: Pgk [Dsec_GM18205] or LOC6613137 [Dsec_GM18206]
   KEGG R01512

Genes: Ald1, Ald2, LOC6617108, Aldh7A1, Aldh, Adh, Fdh, Pdha, LOC6612473, Pdhb, muc, Ldh, LOC6609029, LOC6613153, LOC6616491, LOC6606085, PyK, LOC6607408, LOC6612921, awd, nmdyn-D6, nmdyn-D7, Eno, Pglym78, Pglym87, LOC6609525, Gapdh2, Tpi, Pfk, fbp, Pgi, Pgm2a, Pgm1, Hex-t1, Hex-t2, Hex-A, Hex-C, LOC6611188, LOC6610969, LOC6618465, LOC6612180, LOC6616484, LOC6616485, G6P, LOC6605634, LOC6606140, LOC6610352, LOC6606842, Ogdh, Pgk, LOC6613137, Pepck2, Pepck1, AcCoAS